# Solute transport > primary active transport > V-type ATPase complex

Organism: Chondrus crispus
Source: MapMan bin assignment (Mercator4 X4, Ensembl Plants 39)

Solute transport > primary active transport > V-type ATPase complex > membrane V0 subcomplex (5):
CHC_T00005827001 CHC_T00006181001 CHC_T00007788001 CHC_T00010124001 CHC_T00010232001

Solute transport > primary active transport > V-type ATPase complex > peripheral V1 subcomplex (8):
CHC_T00004901001, CHC_T00005161001, CHC_T00006631001, CHC_T00006737001, CHC_T00010053001, CHC_T00010175001, CHC_T00010194001, CHC_T00010260001

Identifier: 24.1.1
Parent bin: Solute transport > primary active transport
Child terms with annotated genes: Solute transport > primary active transport > V-type ATPase complex > membrane V0 subcomplex (5); Solute transport > primary active transport > V-type ATPase complex > peripheral V1 subcomplex (8)
